MapMan bin: Lipid metabolism > sphingolipid biosynthesis > ceramide glucosyltransferase (GCS)
Species: Phyllostachys edulis
Database: MapMan bin assignment (PLAZA 5.0)
Identifier: 5.4.12
Parent bin: Lipid metabolism > sphingolipid biosynthesis

Genes assigned to this bin (2):
- PH02Gene13605
- PH02Gene09443
